# Sulfur relay system - Leptospira tipperaryensis
KEGG pathway laj04122
Organism: Leptospira tipperaryensis (Prokaryotes > Bacteria > Spirochaetota > Leptospira)
Genes are placed on KEGG's reference pathway by orthology. The organism may not use every step.
Class: Genetic Information Processing > Folding, sorting and degradation

[Interactions and regulation (reference wiring, genes placed by orthology)]
- A0128_10340 [iscS] activates A0128_04110 [TST] group (A0128_04110 [TST], A0128_11950 [TST], A0128_12285 [TST], A0128_11900 [TST]).
- A0128_01480 [moaD] binds A0128_02625 [moeB].
- A0128_10340 [iscS] activates A0128_02625 [moeB].

[Genes]
- A0128_10340: cysteine desulfurase [K04487; EC 2.8.1.7]
- A0128_04110: hypothetical protein [K01011; EC 2.8.1.1, 2.8.1.2]
- A0128_11950: hypothetical protein [K01011; EC 2.8.1.1, 2.8.1.2]
- A0128_12285: thiosulfate sulfurtransferase [K01011; EC 2.8.1.1, 2.8.1.2]
- A0128_11900: hypothetical protein [K01011; EC 2.8.1.1, 2.8.1.2]
- A0128_12445: tRNA 2-thiouridine(34) synthase MnmA [K00566; EC 2.8.1.13]
- A0128_01475: hypothetical protein [K03639; EC 4.1.99.22]
- A0128_01480: hypothetical protein [K03636]
- A0128_02625: adenylyltransferase [K21029; EC 2.7.7.80]
- A0128_08610: thiamine biosynthesis protein ThiS [K03154]
